EMBL GEMs Actinophytocola xinjiangensis CGMCC 4 4663: Fatty acid synthesis
Organism: Actinophytocola xinjiangensis CGMCC 4 4663
14 reactions and 8 genes.
The model file names no subsystems; reactions are grouped by the subsystem or pathway that their identifiers have in BiGG, VMH, KEGG or MetaCyc, so a group may be only a fragment of its pathway.

1. Fatty acid biosynthesis (n-C10:0) (C100SN)
   Acetoacetyl-ACP + 11 H+ + 3 Malonyl-[acyl-carrier protein] + 8 Nicotinamide adenine dinucleotide phosphate - reduced -> 3 Acyl carrier protein + 3 CO2 + Decanoyl-ACP (n-C10:0ACP) + 4 H2O + 8 Nicotinamide adenine dinucleotide phosphate  (cytosol)
   Genes: (WP_075131194.1 and WP_075131450.1 and WP_075136619.1 and WP_084734550.1 and WP_084735079.1) or (WP_075131450.1 and WP_075135913.1 and WP_075136619.1 and WP_084734550.1 and WP_084735079.1)

2. Fatty acid biosynthesis (n-C12:0) (FASC120ACP)
   Decanoyl-ACP (n-C10:0ACP) + 3 H+ + Malonyl-[acyl-carrier protein] + 2 Nicotinamide adenine dinucleotide phosphate - reduced -> Acyl carrier protein + CO2 + Dodecanoyl-ACP (n-C12:0ACP) + H2O + 2 Nicotinamide adenine dinucleotide phosphate  (cytosol)
   Genes: (WP_075131194.1 and WP_075131450.1 and WP_075136619.1 and WP_084734550.1 and WP_084735079.1) or (WP_075131450.1 and WP_075135913.1 and WP_075136619.1 and WP_084734550.1 and WP_084735079.1)

3. Fatty acid biosynthesis (n-C14:0) (FASC140ACP)
   Dodecanoyl-ACP (n-C12:0ACP) + 3 H+ + Malonyl-[acyl-carrier protein] + 2 Nicotinamide adenine dinucleotide phosphate - reduced -> Acyl carrier protein + CO2 + H2O + Myristoyl-ACP (n-C14:0ACP) + 2 Nicotinamide adenine dinucleotide phosphate  (cytosol)
   Genes: (WP_075131194.1 and WP_075131450.1 and WP_075136619.1 and WP_084734550.1 and WP_084735079.1) or (WP_075131450.1 and WP_075135913.1 and WP_075136619.1 and WP_084734550.1 and WP_084735079.1)

4. Fatty acid biosynthesis (n-C16:0) (FASC160ACP)
   3 H+ + Malonyl-[acyl-carrier protein] + Myristoyl-ACP (n-C14:0ACP) + 2 Nicotinamide adenine dinucleotide phosphate - reduced -> Acyl carrier protein + CO2 + H2O + 2 Nicotinamide adenine dinucleotide phosphate + Palmitoyl-ACP (n-C16:0ACP)  (cytosol)
   Genes: (WP_075131194.1 and WP_075131450.1 and WP_075136619.1 and WP_084734550.1 and WP_084735079.1) or (WP_075131450.1 and WP_075135913.1 and WP_075136619.1 and WP_084734550.1 and WP_084735079.1)

5. Fatty acid biosynthesis (n-C18:0) (FASC180ACP)
   3 H+ + Malonyl-[acyl-carrier protein] + 2 Nicotinamide adenine dinucleotide phosphate - reduced + Palmitoyl-ACP (n-C16:0ACP) -> Acyl carrier protein + CO2 + H2O + 2 Nicotinamide adenine dinucleotide phosphate + Octadecanoyl-ACP (n-C18:0ACP)  (cytosol)
   Genes: (WP_075131194.1 and WP_075131450.1 and WP_075136619.1 and WP_084734550.1 and WP_084735079.1) or (WP_075131450.1 and WP_075135913.1 and WP_075136619.1 and WP_084734550.1 and WP_084735079.1)

6. Fatty acid biosynthesis (n-C20:0) (FASC200ACP)
   3 H+ + Malonyl-[acyl-carrier protein] + 2 Nicotinamide adenine dinucleotide phosphate - reduced + Octadecanoyl-ACP (n-C18:0ACP) -> Acyl carrier protein + CO2 + H2O + 2 Nicotinamide adenine dinucleotide phosphate + Eicosanoyl-ACP (n-C20:0)  (cytosol)
   Genes: (WP_075131194.1 and WP_075131450.1 and WP_075136619.1 and WP_084734550.1 and WP_084735079.1) or (WP_075131450.1 and WP_075135913.1 and WP_075136619.1 and WP_084734550.1 and WP_084735079.1)

7. Fatty acid biosynthesis (n-C18:1) (FASC181ACP)
   2 H+ + Malonyl-[acyl-carrier protein] + Nicotinamide adenine dinucleotide phosphate - reduced + Palmitoyl-ACP (n-C16:0ACP) -> Acyl carrier protein + CO2 + H2O + Nicotinamide adenine dinucleotide phosphate + Cis-octadec-11-enoyl-[acyl-carrier protein] (n-C18:1)  (cytosol)
   Genes: (WP_075131194.1 and WP_075131450.1 and WP_075136619.1 and WP_084734550.1 and WP_084735079.1) or (WP_075131450.1 and WP_075135913.1 and WP_075136619.1 and WP_084734550.1 and WP_084735079.1)

8. KAS HP2 (KAS_HP2)
   2 H+ + Malonyl-[acyl-carrier protein] + Nicotinamide adenine dinucleotide phosphate - reduced + Palmitoyl-ACP (n-C16:0ACP) -> (R)-3-Hydroxyoctadecanoyl-[acyl-carrier protein] + Acyl carrier protein + CO2 + Nicotinamide adenine dinucleotide phosphate  (cytosol)
   Genes: (WP_075131194.1 and WP_075131450.1 and WP_075136619.1 and WP_084734550.1 and WP_084735079.1) or (WP_075131450.1 and WP_075135913.1 and WP_075136619.1 and WP_084734550.1 and WP_084735079.1)

9. Fatty acid biosynthesis (n-C16:1) (FASC161ACP)
   2 H+ + Malonyl-[acyl-carrier protein] + Myristoyl-ACP (n-C14:0ACP) + Nicotinamide adenine dinucleotide phosphate - reduced -> Acyl carrier protein + CO2 + H2O + Cis-hexadec-9-enoyl-[acyl-carrier protein] (n-C16:1) + Nicotinamide adenine dinucleotide phosphate  (cytosol)
   Genes: (WP_075131194.1 and WP_075131450.1 and WP_075136619.1 and WP_084734550.1 and WP_084735079.1) or (WP_075131450.1 and WP_075135913.1 and WP_075136619.1 and WP_084734550.1 and WP_084735079.1)

10. KAS HP (KAS_HP)
   2 H+ + Malonyl-[acyl-carrier protein] + Myristoyl-ACP (n-C14:0ACP) + Nicotinamide adenine dinucleotide phosphate - reduced -> R-3-hydroxypalmitoyl-[acyl-carrier protein] + Acyl carrier protein + CO2 + Nicotinamide adenine dinucleotide phosphate  (cytosol)
   Genes: (WP_075131194.1 and WP_075131450.1 and WP_075136619.1 and WP_084734550.1 and WP_084735079.1) or (WP_075131450.1 and WP_075135913.1 and WP_075136619.1 and WP_084734550.1 and WP_084735079.1)

11. Fatty acid biosynthesis (n-C14:1) (FASC141ACP)
   Dodecanoyl-ACP (n-C12:0ACP) + 2 H+ + Malonyl-[acyl-carrier protein] + Nicotinamide adenine dinucleotide phosphate - reduced -> Acyl carrier protein + CO2 + H2O + Nicotinamide adenine dinucleotide phosphate + Cis-tetradec-7-enoyl-[acyl-carrier protein] (n-C14:1)  (cytosol)
   Genes: (WP_075131194.1 and WP_075131450.1 and WP_075136619.1 and WP_084734550.1 and WP_084735079.1) or (WP_075131450.1 and WP_075135913.1 and WP_075136619.1 and WP_084734550.1 and WP_084735079.1)

12. B-ketoacyl synthetase (octadecanoate) (KAS13), EC 2.3.1.41
   Acetyl-CoA + 23 H+ + 8 Malonyl-CoA + 16 Nicotinamide adenine dinucleotide phosphate - reduced -> 8 CO2 + 9 Coenzyme A + 7 H2O + 16 Nicotinamide adenine dinucleotide phosphate + Octadecanoate (n-C18:0)  (cytosol)
   Genes: WP_075131518.1 and WP_075137778.1

13. B-ketoacyl synthetase (n-C18:1) (KAS17)
   Acetyl-CoA + 22 H+ + 8 Malonyl-CoA + 15 Nicotinamide adenine dinucleotide phosphate - reduced -> 8 CO2 + 9 Coenzyme A + 7 H2O + 15 Nicotinamide adenine dinucleotide phosphate + Octadecenoate (n-C18:1)  (cytosol)
   Genes: WP_075131518.1 and WP_075137778.1

14. B-ketoacyl synthetase (n-C16:1) (KAS7)
   Acetyl-CoA + 19 H+ + 7 Malonyl-CoA + 13 Nicotinamide adenine dinucleotide phosphate - reduced -> 7 CO2 + 8 Coenzyme A + 6 H2O + Hexadecenoate (n-C16:1) + 13 Nicotinamide adenine dinucleotide phosphate  (cytosol)
   Genes: WP_075131518.1 and WP_075137778.1